One subsystem of EMBL GEMs Rhodococcus tukisamuensis NBRC 100609, a genome-scale metabolic model of Rhodococcus tukisamuensis NBRC 100609: 5 reactions and 4 genes.
The model file names no subsystems; reactions are grouped by the subsystem or pathway that their identifiers have in BiGG, VMH, KEGG or MetaCyc, so a group may be only a fragment of its pathway.

1. Murein polymerizing transglycosylase
   2 Undecaprenyl-diphospho-N-acetylmuramoyl-(N-acetylglucosamine)-L-ala-D-glu-meso-2,6-diaminopimeloyl-D-ala-D-ala [cytosol] → 2 H+ [cytosol] + 2 Undecaprenyl diphosphate [cytosol] + Two linked disacharide pentapeptide murein units (uncrosslinked, middle of chain) [periplasm]
   Genes: WP_072846134.1

2. Murein crosslinking transpeptidase 1A:(A2pm->D-ala) (periplasm)
   Two linked disacharide pentapeptide murein units (uncrosslinked, middle of chain) → D-Alanine + Two disacharide linked murein units, pentapeptide crosslinked tetrapeptide (A2pm->D-ala) (middle of chain)  (periplasm)
   Genes: WP_072843359.1 or WP_072845217.1

3. Murein D,D-carboxypeptidase (murein5px4p) (periplasm), EC 3.4.16.4
   H2O + Two disacharide linked murein units, pentapeptide crosslinked tetrapeptide (A2pm->D-ala) (middle of chain) → D-Alanine + Two disacharide linked murein units, tetrapeptide corsslinked tetrapeptide (A2pm->D-ala) (middle of chain)  (periplasm)
   Genes: WP_072845553.1

4. Murein D,D-carboxypeptidase (murein5p5p) (periplasm), EC 3.4.16.4
   H2O + Two linked disacharide pentapeptide murein units (uncrosslinked, middle of chain) → D-Alanine + Two linked disacharide pentapeptide and tetrapeptide murein units (uncrosslinked, middle of chain)  (periplasm)
   Genes: WP_072845553.1

5. Murein D,D-carboxypeptidase (murein5p4p) (periplasm), EC 3.4.16.4
   H2O + Two linked disacharide pentapeptide and tetrapeptide murein units (uncrosslinked, middle of chain) → D-Alanine + Two linked disacharide tetrapeptide murein units (uncrosslinked, middle of chain)  (periplasm)
   Genes: WP_072845553.1

Genes: WP_072843359.1, WP_072845217.1, WP_072845553.1, WP_072846134.1

Subsystem: Murein Biosynthesis